Organism: Oryza sativa Japonica Group
Source: MapMan bin assignment (MapMan store resource 541)

Component (1):
LOC4342000

Component (1):
LOC4344765

Component (1):
- LOC4331367 (uncharacterized LOC4331367)

MapMan bin: RNA processing > RNA modification > tRNA maturation > tRNA methylation > TRM7-TRM732/TRM734 tRNA cytidine/guanine-methyltransferase complex
Identifier: 16.2.4.12.2
Parent bin: RNA processing > RNA modification > tRNA maturation > tRNA methylation
Child terms with annotated genes: RNA processing > RNA modification > tRNA maturation > tRNA methylation > TRM7-TRM732/TRM734 tRNA cytidine/guanine-methyltransferase complex > component TRM7 (1); RNA processing > RNA modification > tRNA maturation > tRNA methylation > TRM7-TRM732/TRM734 tRNA cytidine/guanine-methyltransferase complex > component TRM732 (1); RNA processing > RNA modification > tRNA maturation > tRNA methylation > TRM7-TRM732/TRM734 tRNA cytidine/guanine-methyltransferase complex > component TRM734 (1)
